Pathway: Glutathione metabolism - Mesomycoplasma bovoculi
KEGG pathway mbc00480
Organism: Mesomycoplasma bovoculi (Prokaryotes > Bacteria > Mycoplasmatota > Mesomycoplasma)
Projected from a reference pathway through KEGG orthologs, so not all of it need apply to this organism.
Class: Metabolism > Metabolism of other amino acids

[Reactions]
* Cys-Gly => Glycine + L-Cysteine. Cys-Gly + H2O <=> L-Cysteine + Glycine (R00899, EC 3.4.11.1). Catalysed by leucyl aminopeptidase: pepA (MYB_00675).
* R-S-Cysteinylglycine => S-Substituted L-cysteine + Glycine. R-S-Cysteinylglycine + H2O <=> S-Substituted L-cysteine + Glycine (R04951, EC 3.4.11.1). Catalysed by leucyl aminopeptidase: pepA.
